One subsystem of EMBL GEMs Methylogaea oryzae JCM 16910, a genome-scale metabolic model of Methylogaea oryzae JCM 16910: 4 reactions.
The model file names no subsystems; reactions are grouped by the subsystem or pathway that their identifiers have in BiGG, VMH, KEGG or MetaCyc, so a group may be only a fragment of its pathway.

reaction | equation | compartment | EC | gene rule | PMID
Deoxycytidine kinase | ATP + Deoxycytidine => ADP + DCMP + H+ | cytosol | 2.7.1.145, 2.7.1.213, 2.7.1.74 | - | -
NAD kinase  dGTP | DGTP + NAD+ => DGDP + H+ + NADP+ | cytosol | 2.7.1.23 | - | -
NAD kinase  dTTP | DTTP + NAD+ => DTDP + H+ + NADP+ | cytosol | 2.7.1.23 | - | -
Phosphoribosylaminoimidazole synthetase | ATP + 2-(Formamido)-N1-(5-phospho-D-ribosyl)acetamidine => ADP + 5-amino-1-(5-phospho-D-ribosyl)imidazole + H+ + Phosphate | cytosol | 6.3.3.1 | - | -

Subsystem: Nucleotides and nucleic acids